One subsystem of EMBL GEMs Dubosiella newyorkensis NYU BL A4, a genome-scale metabolic model of Dubosiella newyorkensis NYU BL A4: 21 reactions and 21 genes.
The model file names no subsystems; reactions are grouped by the subsystem or pathway that their identifiers have in BiGG, VMH, KEGG or MetaCyc, so a group may be only a fragment of its pathway.

1. Adenylosuccinate synthase, EC 6.3.4.4
   L-Aspartate + GTP + IMP → N6-(1,2-Dicarboxyethyl)-AMP + GDP + 2 H+ + Phosphate  (cytosol)
   Genes: BO225_RS01570

2. Adenylsuccinate lyase, EC 4.3.2.2
   N6-(1,2-Dicarboxyethyl)-AMP ⇌ AMP + Fumarate  (cytosol)
   Genes: purB

3. Adenylosuccinate lyase, EC 4.3.2.2
   (S)-2-[5-Amino-1-(5-phospho-D-ribosyl)imidazole-4-carboxamido]succinate ⇌ 5-Amino-1-(5-Phospho-D-ribosyl)imidazole-4-carboxamide + Fumarate  (cytosol)
   Genes: purB

4. Phosphoribosylaminoimidazolecarboxamide formyltransferase, EC 2.1.2.3
   10-Formyltetrahydrofolate + 5-Amino-1-(5-Phospho-D-ribosyl)imidazole-4-carboxamide ⇌ 5-Formamido-1-(5-phospho-D-ribosyl)imidazole-4-carboxamide + 5,6,7,8-Tetrahydrofolate  (cytosol)
   Genes: WP_076340538.1

5. Phosphoribosylglycinamide formyltransferase, EC 2.1.2.2
   10-Formyltetrahydrofolate + N1-(5-Phospho-D-ribosyl)glycinamide ⇌ N2-Formyl-N1-(5-phospho-D-ribosyl)glycinamide + H+ + 5,6,7,8-Tetrahydrofolate  (cytosol)

6. Phosphoribosylformylglycinamidine synthase, EC 6.3.5.3
   ATP + N2-Formyl-N1-(5-phospho-D-ribosyl)glycinamide + L-Glutamine + H2O → ADP + 2-(Formamido)-N1-(5-phospho-D-ribosyl)acetamidine + L-Glutamate + H+ + Phosphate  (cytosol)
   Genes: BO225_RS01640

7. Phosphoribosylaminoimidazole synthase, EC 6.3.3.1
   ATP + 2-(Formamido)-N1-(5-phospho-D-ribosyl)acetamidine → ADP + 5-amino-1-(5-phospho-D-ribosyl)imidazole + 2 H+ + Phosphate  (cytosol)
   Genes: purM

8. Phosphoribosylaminoimidazole carboxylase, EC 6.3.4.18
   5-amino-1-(5-phospho-D-ribosyl)imidazole + ATP + Bicarbonate → 5-phosphoribosyl-5-carboxyaminoimidazole + ADP + H+ + Phosphate  (cytosol)
   Genes: larB

9. Phosphoribosylaminoimidazole carboxylase (mutase rxn), EC 5.4.99.18
   5-amino-1-(5-phospho-D-ribosyl)imidazole-4-carboxylate ⇌ 5-phosphoribosyl-5-carboxyaminoimidazole  (cytosol)
   Genes: purE or larB

10. Aspartate carbamoyltransferase, EC 2.1.3.2
   L-Aspartate + Carbamoyl phosphate → N-Carbamoyl-L-aspartate + H+ + Phosphate  (cytosol)
   Genes: BO225_RS09400

11. Dihydroorotase, EC 3.5.2.3
   (S)-Dihydroorotate + H2O ⇌ N-Carbamoyl-L-aspartate + H+  (cytosol)
   Genes: BO225_RS09405

12. CTP synthase (glutamine), EC 6.3.4.2
   ATP + L-Glutamine + H2O + UTP → ADP + CTP + L-Glutamate + 2 H+ + Phosphate  (cytosol)
   Genes: BO225_RS04595

13. Dihydoorotic acid dehydrogenase  irreversible, EC 1.3.99.11
   (S)-Dihydroorotate + O2 → Hydrogen peroxide + Orotate  (cytosol)
   Genes: BO225_RS09420 and BO225_RS09425

14. Orotate phosphoribosyltransferase, EC 2.4.2.10
   Orotidine 5'-phosphate + Diphosphate ⇌ Orotate + 5-Phospho-alpha-D-ribose 1-diphosphate  (cytosol)
   Genes: pyrE

15. Glutamine phosphoribosyldiphosphate amidotransferase, EC 2.4.2.14
   L-Glutamine + H2O + 5-Phospho-alpha-D-ribose 1-diphosphate → L-Glutamate + Diphosphate + 5-Phospho-beta-D-ribosylamine  (cytosol)
   Genes: purF or BO225_RS06350 or purF

16. Phosphoribosylglycinamide synthase, EC 6.3.4.13
   ATP + Glycine + 5-Phospho-beta-D-ribosylamine ⇌ ADP + N1-(5-Phospho-D-ribosyl)glycinamide + H+ + Phosphate  (cytosol)
   Genes: purD

17. IMP dehydrogenase, EC 1.1.1.205
   H2O + IMP + NAD+ → H+ + NADH + Xanthosine 5'-phosphate  (cytosol)
   Genes: BO225_RS08475

18. GMP synthase, EC 6.3.5.2
   ATP + L-Glutamine + H2O + Xanthosine 5'-phosphate → AMP + L-Glutamate + GMP + 2 H+ + Diphosphate  (cytosol)
   Genes: guaA

19. Guanylate kinase  GMPdATP, EC 2.7.4.8
   DATP + GMP ⇌ DADP + GDP  (cytosol)
   Genes: gmk

20. Orotidine-5'-phosphate decarboxylase, EC 4.1.1.23
   H+ + Orotidine 5'-phosphate → CO2 + UMP  (cytosol)
   Genes: pyrF

21. Phosphoribosylaminoimidazolesuccinocarboxamide synthase, EC 6.3.2.6
   5-amino-1-(5-phospho-D-ribosyl)imidazole-4-carboxylate + L-Aspartate + ATP → (S)-2-[5-Amino-1-(5-phospho-D-ribosyl)imidazole-4-carboxamido]succinate + ADP + H+ + Phosphate  (cytosol)
   Genes: purC

Genes: purB, BO225_RS01570, WP_076340538.1, larB, purE, BO225_RS09400, BO225_RS04595, BO225_RS09420, BO225_RS09425, BO225_RS09405, gmk, purF, BO225_RS06350, guaA, BO225_RS08475, pyrF, pyrE, purD, purM, purC, BO225_RS01640

Subsystem: Purine and Pyrimidine Biosynthesis